RNA processing > organelle machinery > pre-mRNA splicing > mitochondrial RNA splicing > group-II intron splicing > splicing factor (mPTH)
Hordeum vulgare, MapMan bin assignment (PLAZA 5.0)

Identifier: 16.11.4.2.1.9
Parent bin: RNA processing > organelle machinery > pre-mRNA splicing > mitochondrial RNA splicing > group-II intron splicing

Genes assigned to this bin (2):
- Horvu_MOREX_2H01G755000
- Horvu_MOREX_2H01G756400
